AMP biosynthesis via de novo pathway in Paraplanobispora takensis

Class: Purine metabolism. Proteins placed by automatic annotation (unreviewed entries).

Sub-pathway: AMP from IMP
Step 1 of 2: adenylosuccinate synthase (EC 6.3.4.4). Genes: purA (Pta02_63140, A0A8J3T4J4), purA (Pta02_36540, A0A8J3WTL4)
  IMP + L-aspartate + GTP = N(6)-(1,2-dicarboxyethyl)-AMP + GDP + phosphate + 2 H(+) [RHEA:15753]
Step 2 of 2: adenylosuccinate lyase (EC 4.3.2.2). Genes: Pta02_69150 (A0A8J3T2J0)
  (2S)-2-[5-amino-1-(5-phospho-beta-D-ribosyl)imidazole-4-carboxamido]succinate = 5-amino-1-(5-phospho-beta-D-ribosyl)imidazole-4-carboxamide + fumarate [RHEA:23920]
  N(6)-(1,2-dicarboxyethyl)-AMP = fumarate + AMP [RHEA:16853]
